Organism: Clostridium botulinum A ATCC 3502, genome GCF_000063585.1 (Clostridia); 1 of 11 orthologous groups of one pathway present.

- EccA, AAA family ATPase, includes type VII secretion system ATPase EccA (COG1223): CBO_RS11365 (WP_012047778.1, 363 aa)
Not found in this genome: EccB (COG6049), EccC (COG6062), EccE (COG6050), EspE (COG6052), EspF (COG6053), EspG (COG6054), EspH (COG6055), EspJ (COG6056), EspK (COG6057), EssA (COG6051)

Pathway or system: Type VII secretion system.
